PpGpp biosynthesis in Cellulomonas triticagri

Class: Purine metabolism. Proteins placed by automatic annotation (unreviewed entries).

Sub-pathway: ppGpp from GTP
Step 1 of 2: GTP diphosphokinase (EC 2.7.6.5). Genes: EBM89_04210 (A0A3M2JIP1)
  GTP + ATP = guanosine 3'-diphosphate 5'-triphosphate + AMP [RHEA:22088]
